Phenylalanine metabolism in Jingyaoa shaoxingensis
Subsystem of 2763671.3 (emmamglass/ProbioticsAndWomensHealth), a genome-scale metabolic model of Jingyaoa shaoxingensis. It holds 10 reactions and 19 genes.
The model file names no subsystems; reactions are grouped by the subsystem or pathway that their identifiers have in BiGG, VMH, KEGG or MetaCyc, so a group may be only a fragment of its pathway.
The model names genes by KEGG entries, such as mhw:ACT01_12635. These are probably homologs, not this organism's own genes.

1. 4-Hydroxy-2-Oxopentanoate Pyruvate-Lyase (Acetaldehyde-Forming), EC 4.1.3.39
   Acetaldehyde + Pyruvate <=> 4-Hydroxy-2-oxovalerate  (cytosol)
   Genes: mhw:ACT01_12635

2. Phenylalanine Transaminase, EC 2.6.1.1, 2.6.1.5, 2.6.1.57
   Phenylpyruvate + L-Glutamate <=> L-Phenylalanine + 2-Oxoglutarate  (cytosol)
   Genes: bpro:PMF13cell1_00807 or mdv:C5Q96_00430 or rum:CK1_23240

3. 2-hydroxy-6-ketononotrienedioate hydrolase, EC 3.7.1.-, 3.7.1.14
   2-Hydroxy-6-ketononatrienedioate + H2O => Oxopent-4-enoate + H+ + Fumarate  (cytosol)
   Genes: nga:Ngar_c35080 or bmyo:BG05_2581

4. 2-Hydroxy-6-Oxonona-2,4-Diene-1,9-Dioate Succinylhydrolase, EC 3.7.1.-, 3.7.1.14
   2-Hydroxy-6-oxonona-2,4-diene-1,9-dioate + H2O => Succinate + H+ + Oxopent-4-enoate  (cytosol)
   Genes: nga:Ngar_c35080 or bmyo:BG05_2581

5. Phenylpropanoate:NAD+ delta2-oxidoreductase, EC 1.3.1.31
   (E)-Cinnamate + NADH + H+ <=> Phenylpropanoate + NAD  (cytosol)
   Genes: tep:TepRe1_1798 or twi:Thewi_0323 or nth:Nther_1022

6. Acetaldehyde Dehydrogenase (Acetylating), EC 1.2.1.10
   NAD + CoA + Acetaldehyde <=> NADH + Acetyl-CoA + H+  (cytosol)
   Genes: rob:CK5_15330

7. 2-phenylacetamide amidohydrolase, EC 3.5.1.4
   2-Phenylacetamide + H2O + H+ <=> NH3 + PACT  (cytosol)
   Genes: lagg:B0E33_10030

8. Phenylacetate-Coa Ligase, EC 6.2.1.30
   PACT + ATP + CoA => Phenylacetyl-CoA + PPi + AMP + 2 H+  (cytosol)
   Genes: rum:CK1_27380 or ehl:EHLA_3082 or dov:DSCO28_35770 or dba:Dbac_1405 or dwd:DSCW_47150 or dalk:DSCA_28400

9. N-Benzoylglycine amidohydrolase, EC 3.5.1.32
   Hippurate + H2O <=> Glycine + Benzoate  (cytosol)
   Genes: noh:G5V57_29155

10. Caffeoyl-CoA O-methyltransferase, EC 2.1.1.104
   Caffeoyl-CoA + S-Adenosyl-L-methionine <=> Feruloyl-CoA + S-Adenosyl-homocysteine + H+  (cytosol)
   Genes: bce:BC4378